(S)-3-hydroxy-3-methylglutaryl-CoA degradation in Terrapene triunguis

Class: Metabolic intermediate metabolism. Proteins placed by automatic annotation (unreviewed entries).

Sub-pathway: acetoacetate from (S)-3-hydroxy-3-methylglutaryl-CoA
Step 1 of 1: hydroxymethylglutaryl-CoA lyase (EC 4.1.3.4). Genes: HMGCL (A0A674JH50), HMGCLL1 (A0A674KFA4)
  (3S)-3-hydroxy-3-methylglutaryl-CoA = acetoacetate + acetyl-CoA [RHEA:24404]
